Pathway: C5-Branched dibasic acid metabolism - Pistacia vera (pistachio)
KEGG pathway pvy00660
Organism: Pistacia vera (pistachio) (Eukaryotes > Plants > Eudicots > Sumac family)
Derived from the reference map by orthology, which does not show that the pathway is active here.
Class: Metabolism > Carbohydrate metabolism

Isoleucine biosynthesis, pyruvate => 2-oxobutanoate (module M00535, partly present)
(1) Pyruvate => (R)-2-Methylmalate. Reaction R07399. No gene is listed for this step.
(2) (R)-2-Methylmalate <=> 2-Methylmaleate. (R)-2-Methylmalate <=> 2-Methylmaleate + H2O (R03896, EC 4.2.1.35). Catalysed by 3-isopropylmalate/(R)-2-methylmalate dehydratase large subunit: 116106005; 3-isopropylmalate/(R)-2-methylmalate dehydratase small subunit: 116115331, 116120805.
(3) 2-Methylmaleate <=> D-erythro-3-Methylmalate. 2-Methylmaleate + H2O <=> D-erythro-3-Methylmalate (R03898, EC 4.2.1.35). Catalysed by 3-isopropylmalate/(R)-2-methylmalate dehydratase large subunit: 116106005; 3-isopropylmalate/(R)-2-methylmalate dehydratase small subunit: 116115331, 116120805.
(4) D-erythro-3-Methylmalate <=> 2-Oxobutanoate. 2-Oxobutanoate + CO2 + NADH + H+ <=> D-erythro-3-Methylmalate + NAD+ (R00994, EC 1.1.1.85). Catalysed by 3-isopropylmalate dehydrogenase: 116111930.

Further reactions
- Pyruvate => (S)-2-Acetolactate. (S)-2-Acetolactate + CO2 <=> 2 Pyruvate (R00226, EC 2.2.1.6). Catalysed by acetolactate synthase I/II/III large subunit: 116106825, 116138344; acetolactate synthase I/III small subunit: 116116588, 116146542.
